Purine salvage in Janthinobacterium Marseille

Genome GCF_000013625.1 (Betaproteobacteria); 1 of 5 orthologous groups present.

- Hpt1, Hypoxanthine phosphoribosyltransferase (COG2236; EC  2.4.2.8;EC 2.4.2.22): MMA_RS10940 (WP_012079969.1, 178 aa)
Not found in this genome: DeoD (COG0813), XapA (COG0005), Apt (COG0503), HptA (COG0634)
